Pathway: Oxidative phosphorylation - Thermosipho melanesiensis
KEGG pathway tme00190
Organism: Thermosipho melanesiensis (Prokaryotes > Bacteria > Thermotogota > Thermosipho)
Derived from the reference map by orthology, which does not show that the pathway is active here.
Class: Metabolism > Energy metabolism

[Reactions]
Ubiquinone + NADH + H+ => Ubiquinol + NAD+. Ubiquinone + NADH + H+ + 4 H+ <=> Ubiquinol + NAD+ + 4 H+ (R11945, EC 7.1.1.2). Catalysed by NADH-quinone oxidoreductase subunit B: Tmel_1219; NADH-quinone oxidoreductase subunit C: Tmel_1220; NADH-quinone oxidoreductase subunit D: Tmel_1221; NADH-quinone oxidoreductase subunit E: Tmel_1172, Tmel_1169; NADH-quinone oxidoreductase subunit F: Tmel_1170; NADH-quinone oxidoreductase subunit H: Tmel_1218.

[Other genes on the map]
Tmel_0292: ATP synthase F1, alpha subunit [K02111; EC 7.1.2.2, 7.2.2.1]
Tmel_0290: ATP synthase F1, beta subunit [K02112; EC 7.1.2.2, 7.2.2.1]
Tmel_0291: ATP synthase F1, gamma subunit [K02115]
Tmel_0293: ATP synthase F1, delta subunit [K02113]
Tmel_0289: H+-transporting two-sector ATPase, delta/epsilon subunit [K02114]
Tmel_0296: ATP synthase F0, A subunit [K02108]
Tmel_0294: ATP synthase F0, B subunit [K02109]
Tmel_0295: ATP synthase F0, C subunit [K02110]

[Modules complete in this genome]
F-type ATPase, prokaryotes and chloroplasts (M00157)
